# Terpenoid backbone biosynthesis - Exiguobacterium sp. U13-1
KEGG pathway exu00900
Organism: Exiguobacterium sp. U13-1 (Prokaryotes > Bacteria > Bacilli > Exiguobacterium)
Projected from a reference pathway through KEGG orthologs, so not all of it need apply to this organism.
Class: Metabolism > Metabolism of terpenoids and polyketides

Terpenoids, also known as isoprenoids, are a large class of natural products consisting of isoprene (C5) units. There are two biosynthetic pathways, the mevalonate pathway and the non-mevalonate pathway or the MEP/DOXP pathway, for the terpenoid building blocks: isopentenyl diphosphate (IPP) and dimethylallyl diphosphate (DMAPP). The action of prenyltransferases then generates higher-order building blocks: geranyl diphosphate (GPP), farsenyl diphosphate (FPP), and geranylgeranyl diphosphate (GGPP), which are the precursors of monoterpenoids (C10), sesquiterpenoids (C15), and diterpenoids (C20), respectively. Condensation of these building blocks gives rise to the precursors of sterols (C30) and carotenoids (C40). The MEP/DOXP pathway is absent in higher animals and fungi, but in green plants the MEP/DOXP and mevalonate pathways co-exist in separate cellular compartments. The MEP/DOXP pathway, operating in the plastids, is responsible for the formation of essential oil monoterpenes and linalyl acetate, some sesquiterpenes, diterpenes, and carotenoids and phytol. The mevalonate pathway, operating in the cytosol, gives rise to triterpenes, sterols, and most sesquiterpenes.

[C5 isoprenoid biosynthesis, non-mevalonate pathway (module M00096, partly present)]
1) D-Glyceraldehyde 3-phosphate + Pyruvate <=> 1-Deoxy-D-xylulose 5-phosphate. Pyruvate + D-Glyceraldehyde 3-phosphate <=> 1-Deoxy-D-xylulose 5-phosphate + CO2 (R05636, EC 2.2.1.7). Catalysed by 1-deoxy-D-xylulose-5-phosphate synthase: ESP131_07155.
2) 1-Deoxy-D-xylulose 5-phosphate => 2-C-Methyl-D-erythritol 4-phosphate. 2-C-Methyl-D-erythritol 4-phosphate + NADP+ <=> 1-Deoxy-D-xylulose 5-phosphate + NADPH + H+ (R05688, EC 1.1.1.267). Catalysed by 1-deoxy-D-xylulose-5-phosphate reductoisomerase: ESP131_12555.
3) 2-C-Methyl-D-erythritol 4-phosphate => 4-(Cytidine 5'-diphospho)-2-C-methyl-D-erythritol. 2-C-Methyl-D-erythritol 4-phosphate + CTP <=> 4-(Cytidine 5'-diphospho)-2-C-methyl-D-erythritol + Diphosphate (R05633, EC 2.7.7.60). Catalysed by 2-C-methyl-D-erythritol 4-phosphate cytidylyltransferase: ESP131_02740.
4) 4-(Cytidine 5'-diphospho)-2-C-methyl-D-erythritol => 2-Phospho-4-(cytidine 5'-diphospho)-2-C-methyl-D-erythritol. 4-(Cytidine 5'-diphospho)-2-C-methyl-D-erythritol + ATP <=> 2-Phospho-4-(cytidine 5'-diphospho)-2-C-methyl-D-erythritol + ADP (R05634, EC 2.7.1.148). Catalysed by 4-diphosphocytidyl-2-C-methyl-D-erythritol kinase: ESP131_02505.
5) 2-Phospho-4-(cytidine 5'-diphospho)-2-C-methyl-D-erythritol => 2-C-Methyl-D-erythritol 2,4-cyclodiphosphate. 2-Phospho-4-(cytidine 5'-diphospho)-2-C-methyl-D-erythritol <=> 2-C-Methyl-D-erythritol 2,4-cyclodiphosphate + CMP (R05637, EC 4.6.1.12). Catalysed by 2-C-methyl-D-erythritol 2,4-cyclodiphosphate synthase: ESP131_02745.
6) 2-C-Methyl-D-erythritol 2,4-cyclodiphosphate => 1-Hydroxy-2-methyl-2-butenyl 4-diphosphate. 2-C-Methyl-D-erythritol 2,4-cyclodiphosphate + 2 Reduced ferredoxin <=> 1-Hydroxy-2-methyl-2-butenyl 4-diphosphate + H2O + 2 Oxidized ferredoxin (R08689, EC 1.17.7.1). Catalysed by (E)-4-hydroxy-3-methylbut-2-enyl-diphosphate synthase: ESP131_06875. Alternatively: 1-Hydroxy-2-methyl-2-butenyl 4-diphosphate + H2O + Oxidized flavodoxin <=> 2-C-Methyl-D-erythritol 2,4-cyclodiphosphate + Reduced flavodoxin (R10859, EC 1.17.7.3). Catalysed by (E)-4-hydroxy-3-methylbut-2-enyl-diphosphate synthase: ESP131_06875.
7) 1-Hydroxy-2-methyl-2-butenyl 4-diphosphate => Isopentenyl diphosphate. 1-Hydroxy-2-methyl-2-butenyl 4-diphosphate + 2 Reduced ferredoxin + 2 H+ <=> Isopentenyl diphosphate + 2 Oxidized ferredoxin + H2O (R05884, EC 1.17.7.4). Catalysed by 4-hydroxy-3-methylbut-2-en-1-yl diphosphate reductase: ESP131_06795.
8) Isopentenyl diphosphate <=> Dimethylallyl diphosphate. Reaction R01123. No gene is listed for this step.

[C10-C20 isoprenoid biosynthesis, bacteria (module M00364, partly present)]
1) Dimethylallyl diphosphate + Isopentenyl diphosphate => Geranyl diphosphate. Dimethylallyl diphosphate + Isopentenyl diphosphate <=> Diphosphate + Geranyl diphosphate (R01658, EC 2.5.1.1). Catalysed by geranylgeranyl diphosphate synthase, type II: ESP131_07150.
2) Geranyl diphosphate + Isopentenyl diphosphate => trans,trans-Farnesyl diphosphate. Geranyl diphosphate + Isopentenyl diphosphate <=> Diphosphate + trans,trans-Farnesyl diphosphate (R02003, EC 2.5.1.10). Catalysed by geranylgeranyl diphosphate synthase, type II: ESP131_07150.
3) trans,trans-Farnesyl diphosphate + Isopentenyl diphosphate => Geranylgeranyl diphosphate. trans,trans-Farnesyl diphosphate + Isopentenyl diphosphate <=> Diphosphate + Geranylgeranyl diphosphate (R02061, EC 2.5.1.29). Catalysed by geranylgeranyl diphosphate synthase, type II: ESP131_07150.

[Further reactions]
  Acetyl-CoA <=> Acetoacetyl-CoA. 2 Acetyl-CoA <=> CoA + Acetoacetyl-CoA (R00238, EC 2.3.1.9). Catalysed by acetyl-CoA C-acetyltransferase: ESP131_08400.
  1-Hydroxy-2-methyl-2-butenyl 4-diphosphate => Dimethylallyl diphosphate. Dimethylallyl diphosphate + 2 Oxidized ferredoxin + H2O <=> 1-Hydroxy-2-methyl-2-butenyl 4-diphosphate + 2 Reduced ferredoxin + 2 H+ (R08210, EC 1.17.7.4). Catalysed by 4-hydroxy-3-methylbut-2-en-1-yl diphosphate reductase: ESP131_06795.
  trans,trans-Farnesyl diphosphate => di-trans,poly-cis-Undecaprenyl diphosphate. trans,trans-Farnesyl diphosphate + 8 Isopentenyl diphosphate <=> di-trans,poly-cis-Undecaprenyl diphosphate + 8 Diphosphate (R06447, EC 2.5.1.31). Catalysed by undecaprenyl diphosphate synthase: ESP131_12565.
  trans,trans-Farnesyl diphosphate => all-trans-Heptaprenyl diphosphate. trans,trans-Farnesyl diphosphate + 4 Isopentenyl diphosphate <=> all-trans-Heptaprenyl diphosphate + 4 Diphosphate (R09247, EC 2.5.1.30). Catalysed by heptaprenyl diphosphate synthase component 1: ESP131_12325; heptaprenyl diphosphate synthase component 2: ESP131_12315.

[Compounds on the reference map, across all species]
Pyruvate; Acetyl-CoA; D-Glyceraldehyde 3-phosphate; Isopentenyl diphosphate; Dimethylallyl diphosphate; Acetoacetyl-CoA; Geranyl diphosphate; Geranylgeranyl diphosphate; (S)-3-Hydroxy-3-methylglutaryl-CoA; (R)-Mevalonate; trans,trans-Farnesyl diphosphate; (R)-5-Phosphomevalonate; (2E,6E)-Farnesol; (R)-5-Diphosphomevalonate; all-trans-Hexaprenyl diphosphate; cis-1,4-Polyisoprene; 2-trans,6-trans-Farnesal; all-trans-Nonaprenyl diphosphate; all-trans-Octaprenyl diphosphate; all-trans-Heptaprenyl diphosphate; Protein C-terminal S-farnesyl-L-cysteine; di-trans,poly-cis-Undecaprenyl diphosphate; Protein C-terminal S-farnesyl-L-cysteine methyl ester; Phytyl diphosphate; ditrans,polycis-Polyprenyl diphosphate; Polyprenol; 2-C-Methyl-D-erythritol 4-phosphate; 4-(Cytidine 5'-diphospho)-2-C-methyl-D-erythritol; 2-Phospho-4-(cytidine 5'-diphospho)-2-C-methyl-D-erythritol; 1-Deoxy-D-xylulose 5-phosphate; 2-C-Methyl-D-erythritol 2,4-cyclodiphosphate; 1-Hydroxy-2-methyl-2-butenyl 4-diphosphate; Isoprene; 2-cis,6-trans-Farnesyl diphosphate; all-trans-Decaprenyl diphosphate; trans,octacis-Decaprenyl diphosphate; Farnesylcysteine; 2-cis,6-cis-Farnesyl diphosphate; tritrans,heptacis-Undecaprenyl diphosphate; trans,polycis-Polyprenyl diphosphate; S-Farnesyl protein; trans,trans-Farnesyl phosphate; Isopentenyl phosphate; (R)-Mevalonate 3-phosphate; (R)-Mevalonate 3,5-bisphosphate; trans-Anhydromevalonate 5-phosphate

[Related pathways]
  Glycolysis / Gluconeogenesis; Steroid biosynthesis; Ubiquinone and other terpenoid-quinone biosynthesis; Cysteine and methionine metabolism; Carotenoid biosynthesis; Sesquiterpenoid and triterpenoid biosynthesis
